Organism: Triticum aestivum
Source: MapMan bin assignment (PLAZA 5.0)

Component GCN5/ADA4 (3):
LOC123043920 LOC123172124 LOC542912

Component ADA2 (3):
- LOC123105042 (transcriptional adapter ADA2)
- LOC123113338 (transcriptional adapter ADA2)
- LOC123122851 (transcriptional adapter ADA2)

Component ADA3 (9):
- LOC123052687 (uncharacterized LOC123052687)
- LOC123063614 (uncharacterized LOC123063614)
- LOC123072758 (uncharacterized LOC123072758)
- LOC123080933 (uncharacterized LOC123080933)
- LOC123103754 (uncharacterized LOC123103754)
- LOC123129008 (uncharacterized LOC123129008)
- LOC123179885 (uncharacterized LOC123179885)
- LOC123181721 (uncharacterized LOC123181721)
- LOC123185884 (uncharacterized LOC123185884)

Component SGF29 (4):
LOC123102900 LOC123110955 LOC123119958 TraesCS5A03G0326500

MapMan bin: RNA biosynthesis > RNA polymerase II-dependent transcription > transcription co-activation > SAGA complex > HAT histone acetyltransferase module
Identifier: 15.3.4.3.1
Parent bin: RNA biosynthesis > RNA polymerase II-dependent transcription > transcription co-activation > SAGA complex
Child terms with annotated genes: RNA biosynthesis > RNA polymerase II-dependent transcription > transcription co-activation > SAGA complex > HAT histone acetyltransferase module > component GCN5/ADA4 (3); RNA biosynthesis > RNA polymerase II-dependent transcription > transcription co-activation > SAGA complex > HAT histone acetyltransferase module > component ADA2 (3); RNA biosynthesis > RNA polymerase II-dependent transcription > transcription co-activation > SAGA complex > HAT histone acetyltransferase module > component ADA3 (9); RNA biosynthesis > RNA polymerase II-dependent transcription > transcription co-activation > SAGA complex > HAT histone acetyltransferase module > component SGF29 (4)
